Phosphatidylglycerol biosynthesis in Trichinella nelsoni

Class: Phospholipid metabolism. Proteins placed by automatic annotation (unreviewed entries).

Sub-pathway: phosphatidylglycerol from CDP-diacylglycerol
Step 1 of 2: CDP-diacylglycerol--glycerol-3-phosphate 1-phosphatidyltransferase (EC 2.7.8.5). Genes: PGS1 (T07_13687, A0A0V0RFT0)
  a CDP-1,2-diacyl-sn-glycerol + sn-glycerol 3-phosphate = a 1,2-diacyl-sn-glycero-3-phospho-(1'-sn-glycero-3'-phosphate) + CMP + H(+) [RHEA:12593]
